Clusters of the STRING functional association network
Organism: Rosa chinensis

Mixed, incl. Vacuolar-sorting-associated 13 protein C-terminal, and Polynucleotide kinase activity: A0A2P6P8B5, A0A2P6R1J5, A0A2P6RMW4, A0A2P6RR51, A0A2P6S759
Mixed, incl. Polynucleotide kinase activity, and BAG family molecular chaperone regulator 5/6/7/8: A0A2P6PH22, A0A2P6Q275, A0A2P6QA26, A0A2P6QHG4, A0A2P6RZ97
Mostly uncharacterized, incl. Munc13 homology 1, and Mog1/PsbP, alpha/beta/alpha sandwich: A0A2P6P410, A0A2P6PDC3, A0A2P6PJX8, A0A2P6PNR8, A0A2P6PTE5, A0A2P6Q013, A0A2P6Q1K6, A0A2P6Q1U4, A0A2P6Q9I2, A0A2P6QPT5, A0A2P6R088, A0A2P6R0R1, A0A2P6R2P5, A0A2P6R3X8, A0A2P6RBZ0, A0A2P6RJS2, A0A2P6RKP9, A0A2P6RKQ6, A0A2P6RY30, A0A2P6S7H9, A0A2P6SKU7
Mixed, incl. Munc13 homology 1, and Ferritin-like: A0A2P6P410, A0A2P6PDC3, A0A2P6PJX8, A0A2P6PNR8, A0A2P6PTE5, A0A2P6Q013, A0A2P6Q1K6, A0A2P6QPT5, A0A2P6R088, A0A2P6R2P5, A0A2P6R3X8, A0A2P6RBZ0, A0A2P6RJS2
Mixed, incl. Munc13 homology 1, and Leucine-rich repeat - CC (cysteine-containing) subfamily: A0A2P6P410, A0A2P6Q013, A0A2P6Q1K6, A0A2P6R2P5, A0A2P6R3X8
Mixed, incl. Ferritin-like, and Protein RETICULATA-related: A0A2P6PDC3, A0A2P6PJX8, A0A2P6PNR8, A0A2P6PTE5, A0A2P6R088, A0A2P6RBZ0
Mixed, incl. Photosystem II Pbs27, and Tubulin--tyrosine ligase-like protein 12: A0A2P6R0R1, A0A2P6RKP9, A0A2P6RKQ6, A0A2P6S7H9, A0A2P6SKU7
Mostly uncharacterized, incl. E3 ubiquitin-protein ligase SIS3, and BRO1 domain-containing protein BROX: A0A2P6P5V4, A0A2P6PAZ7, A0A2P6PDJ7, A0A2P6QBS1, A0A2P6QD51, A0A2P6QP12, A0A2P6QVD7, A0A2P6QVX7, A0A2P6R620, A0A2P6R7R7, A0A2P6S6Q2, A0A2P6SBR2, A0A2P6SCT7, A0A2P6SF32, A0A2P6SI01, A0A2P6SP94
Mixed, incl. E3 ubiquitin-protein ligase SIS3, and Cell division control protein 24, OB domain 1: A0A2P6P5V4, A0A2P6QVD7, A0A2P6R7R7, A0A2P6SCT7, A0A2P6SP94
Mixed, incl. BRO1 domain-containing protein BROX, and Golgi cis cisterna: A0A2P6PAZ7, A0A2P6QBS1, A0A2P6QP12, A0A2P6S6Q2, A0A2P6SI01
Mostly uncharacterized, incl. Protein time for coffee, and BRCA1-A complex subunit BRE: A0A2P6P485, A0A2P6P6X8, A0A2P6P8D1, A0A2P6P9W2, A0A2P6PEX1, A0A2P6PTC0, A0A2P6PXN5, A0A2P6PZ97, A0A2P6PZD8, A0A2P6Q1L8, A0A2P6Q3U4, A0A2P6QC29, A0A2P6QGB3, A0A2P6QS73, A0A2P6QWV6, A0A2P6R8A6, A0A2P6R8P1, A0A2P6RD99, A0A2P6RDI6, A0A2P6RK67, A0A2P6RKM9, A0A2P6RKW9, A0A2P6RLH5, A0A2P6RR69, A0A2P6RTV3, A0A2P6RXQ2, A0A2P6RZ76, A0A2P6RZ79, A0A2P6S072, A0A2P6S3H4, A0A2P6S562, A0A2P6SL05, A0A2P6SL23, A0A2P6SMP9, A0A2P6SNZ1, A0A2P6SP17
Mostly uncharacterized, incl. Protein time for coffee, and BRCA1-A complex subunit BRE: A0A2P6P485, A0A2P6P6X8, A0A2P6P8D1, A0A2P6PEX1, A0A2P6PXN5, A0A2P6PZ97, A0A2P6PZD8, A0A2P6Q1L8, A0A2P6Q3U4, A0A2P6QGB3, A0A2P6QS73, A0A2P6QWV6, A0A2P6R8A6, A0A2P6R8P1, A0A2P6RDI6, A0A2P6RK67, A0A2P6RKM9, A0A2P6RKW9, A0A2P6RLH5, A0A2P6RR69, A0A2P6RTV3, A0A2P6RXQ2, A0A2P6RZ76, A0A2P6RZ79, A0A2P6S072, A0A2P6S562, A0A2P6SL05, A0A2P6SL23, A0A2P6SMP9, A0A2P6SNZ1, A0A2P6SP17
Mostly uncharacterized, incl. BRCA1-A complex subunit BRE, and ARID/BRIGHT DNA binding domain: A0A2P6P6X8, A0A2P6P8D1, A0A2P6PXN5, A0A2P6PZD8, A0A2P6Q1L8, A0A2P6QGB3, A0A2P6QS73, A0A2P6R8P1, A0A2P6RDI6, A0A2P6RKM9, A0A2P6RKW9, A0A2P6RLH5, A0A2P6RR69, A0A2P6RTV3, A0A2P6RXQ2, A0A2P6RZ76, A0A2P6S562, A0A2P6SL23
Mostly uncharacterized, incl. BRCA1-A complex subunit BRE, and ARID/BRIGHT DNA binding domain: A0A2P6P6X8, A0A2P6P8D1, A0A2P6PXN5, A0A2P6PZD8, A0A2P6Q1L8, A0A2P6QGB3, A0A2P6QS73, A0A2P6RDI6, A0A2P6RKM9, A0A2P6RR69, A0A2P6RZ76, A0A2P6SL23
Mixed, incl. Carbohydrate mediated signaling, and Xylanase inhibitor N-terminal: A0A2P6P8D1, A0A2P6PZD8, A0A2P6QGB3, A0A2P6RR69, A0A2P6SL23
Mixed, incl. BRCA1-A complex subunit BRE, and ARID/BRIGHT DNA binding domain: A0A2P6PXN5, A0A2P6QS73, A0A2P6RDI6, A0A2P6RKM9, A0A2P6RZ76
Mixed, incl. CAAX-box protein maturation, and Malectin-like domain: A0A2P6R8P1, A0A2P6RKW9, A0A2P6RTV3, A0A2P6RXQ2, A0A2P6S562
Mostly uncharacterized, incl. Protein time for coffee, and TFIIS helical bundle-like domain: A0A2P6P485, A0A2P6PEX1, A0A2P6PZ97, A0A2P6Q3U4, A0A2P6QWV6, A0A2P6R8A6, A0A2P6RK67, A0A2P6RZ79, A0A2P6S072, A0A2P6SL05, A0A2P6SMP9, A0A2P6SNZ1, A0A2P6SP17
Mixed, incl. Protein time for coffee, and TFIIS helical bundle-like domain: A0A2P6P485, A0A2P6PZ97, A0A2P6QWV6, A0A2P6R8A6, A0A2P6SP17
Mixed, incl. Domain of unknown function DUF4005, and Scopolin beta-glucosidase activity: A0A2P6PEX1, A0A2P6Q3U4, A0A2P6RK67, A0A2P6S072, A0A2P6SMP9, A0A2P6SNZ1
Polyribonucleotide nucleotidyltransferase, and GUCT (NUC152) domain: A0A2P6PRU8, A0A2P6RHE3, A0A2P6S5P1, A0A2P6SMM7, A0A2P6SPZ8
Mixed, incl. Pentatricopeptide repeat-containing protein BIR6-like, and Smr domain: A0A2P6P9W2, A0A2P6PTC0, A0A2P6QC29, A0A2P6RD99, A0A2P6S3H4
Mixed, incl. Annealing activity, and Protein of unknown function DUF674: A0A2P6PSQ1, A0A2P6QJH3, A0A2P6QJI4, A0A2P6QZS4, A0A2P6RN36, A0A2P6S7W7
Mixed, incl. Domain in FBox and BRCT domain containing plant proteins, and Pathogenesis-related protein Bet v I family: A0A2P6P3F1, A0A2P6P4I9, A0A2P6P4J1, A0A2P6P7J0, A0A2P6PK31, A0A2P6PK40, A0A2P6PK46, A0A2P6PK53, A0A2P6PL01, A0A2P6PMV6, A0A2P6PP15, A0A2P6PPV3, A0A2P6PQM2, A0A2P6PYI5, A0A2P6Q2A5, A0A2P6QAU8, A0A2P6QFP6, A0A2P6QJG4, A0A2P6QNJ5, A0A2P6QUD0, A0A2P6QYG4, A0A2P6R0P7, A0A2P6R2A9, A0A2P6R3G5, A0A2P6R436, A0A2P6R441, A0A2P6RBJ4, A0A2P6RBZ3, A0A2P6RBZ9, A0A2P6RDC1, A0A2P6RME4, A0A2P6RMF3, A0A2P6RY56, A0A2P6RYT2, A0A2P6S011, A0A2P6SAW0, A0A2P6SBC3, A0A2P6SF90, A0A2P6SIM1, A0A2P6SP50
Mixed, incl. Domain in FBox and BRCT domain containing plant proteins, and Pathogenesis-related protein Bet v I family: A0A2P6P3F1, A0A2P6P7J0, A0A2P6PK31, A0A2P6PK40, A0A2P6PK46, A0A2P6PK53, A0A2P6PL01, A0A2P6PMV6, A0A2P6PP15, A0A2P6PPV3, A0A2P6PQM2, A0A2P6PYI5, A0A2P6QFP6, A0A2P6QNJ5, A0A2P6QUD0, A0A2P6QYG4, A0A2P6R0P7, A0A2P6R2A9, A0A2P6R3G5, A0A2P6R436, A0A2P6R441, A0A2P6RBJ4, A0A2P6RBZ3, A0A2P6RBZ9, A0A2P6RDC1, A0A2P6RY56, A0A2P6RYT2, A0A2P6S011, A0A2P6SAW0, A0A2P6SBC3, A0A2P6SF90, A0A2P6SIM1, A0A2P6SP50
Mixed, incl. Pathogenesis-related protein Bet v I family, and Protein MAINTENANCE OF MERISTEMS-like: A0A2P6PK31, A0A2P6PK53, A0A2P6PMV6, A0A2P6PPV3, A0A2P6QFP6, A0A2P6QUD0, A0A2P6QYG4, A0A2P6R0P7, A0A2P6R2A9, A0A2P6R3G5, A0A2P6R436, A0A2P6R441, A0A2P6RBJ4, A0A2P6RBZ9, A0A2P6RDC1, A0A2P6RY56, A0A2P6S011, A0A2P6SAW0, A0A2P6SF90, A0A2P6SP50
Mixed, incl. Pathogenesis-related protein Bet v I family, and Ion influx/efflux at host-pathogen interface: A0A2P6PMV6, A0A2P6QUD0, A0A2P6QYG4, A0A2P6R2A9, A0A2P6R3G5, A0A2P6R436, A0A2P6R441, A0A2P6RBJ4, A0A2P6RY56, A0A2P6SAW0, A0A2P6SF90, A0A2P6SP50
Mixed, incl. Pathogenesis-related protein Bet v I family, and Ion influx/efflux at host-pathogen interface: A0A2P6QYG4, A0A2P6R2A9, A0A2P6R3G5, A0A2P6RBJ4, A0A2P6SAW0, A0A2P6SF90
Mostly uncharacterized, incl. F-box protein At3g18720-like, and BURP domain-containing protein: A0A2P6P3F1, A0A2P6PK40, A0A2P6PK46, A0A2P6PL01, A0A2P6PP15, A0A2P6PQM2, A0A2P6PYI5, A0A2P6QNJ5, A0A2P6RBZ3, A0A2P6RYT2, A0A2P6SBC3
Mixed, incl. F-box protein At3g18720-like, and BURP domain-containing protein: A0A2P6PP15, A0A2P6PQM2, A0A2P6PYI5, A0A2P6QNJ5, A0A2P6RBZ3
Mixed, incl. Domain in FBox and BRCT domain containing plant proteins, and Four repeated domains in the Fasciclin I family of proteins, present in many other contexts.: A0A2P6P2X4, A0A2P6P3G6, A0A2P6PBF6, A0A2P6PC95, A0A2P6PK38, A0A2P6PK43, A0A2P6PK63, A0A2P6PS26, A0A2P6PXA8, A0A2P6PXF1, A0A2P6Q015, A0A2P6QAU1, A0A2P6QMI7, A0A2P6QQ25, A0A2P6QUF9, A0A2P6QUI3, A0A2P6R1B1, A0A2P6R731, A0A2P6RAJ6, A0A2P6RIQ0, A0A2P6RJ38, A0A2P6RU38, A0A2P6S1A8, A0A2P6SFS3, A0A2P6SJX6, A0A2P6SL33
Mostly uncharacterized, incl. Four repeated domains in the Fasciclin I family of proteins, present in many other contexts., and RBCMT, SET domain: A0A2P6PK38, A0A2P6PK43, A0A2P6PS26, A0A2P6PXA8, A0A2P6PXF1, A0A2P6Q015, A0A2P6QAU1, A0A2P6QQ25, A0A2P6QUF9, A0A2P6R1B1, A0A2P6RAJ6, A0A2P6RJ38, A0A2P6RU38, A0A2P6S1A8, A0A2P6SJX6, A0A2P6SL33
Mixed, incl. RBCMT, SET domain, and E3 ubiquitin-protein ligase Zswim2: A0A2P6PS26, A0A2P6PXA8, A0A2P6PXF1, A0A2P6Q015, A0A2P6QUF9, A0A2P6R1B1, A0A2P6RU38, A0A2P6S1A8, A0A2P6SJX6, A0A2P6SL33
Mixed, incl. RBCMT, SET domain, and E3 ubiquitin-protein ligase Zswim2: A0A2P6Q015, A0A2P6QUF9, A0A2P6R1B1, A0A2P6S1A8, A0A2P6SJX6
Mixed, incl. FBD, and Domain in FBox and BRCT domain containing plant proteins: A0A2P6P2X4, A0A2P6P3G6, A0A2P6PBF6, A0A2P6QUI3, A0A2P6R731, A0A2P6RIQ0, A0A2P6SFS3
PADRE domain: A0A2P6P1S6, A0A2P6P251, A0A2P6P476, A0A2P6PC29, A0A2P6PIA1, A0A2P6Q4P8, A0A2P6QF73, A0A2P6R025, A0A2P6RBZ6, A0A2P6RGU5, A0A2P6RP82
Uncharacterized protein At1g76660-like, and PADRE domain: A0A2P6P1S6, A0A2P6P251, A0A2P6PC29, A0A2P6PIA1, A0A2P6Q4P8
Harbinger transposase-derived nuclease domain, and Detection of mechanical stimulus: A0A2P6P5Y4, A0A2P6PMQ2, A0A2P6Q1E9, A0A2P6SK46, A0A2P6SPH2
Mixed, incl. GSKIP domain superfamily, and Mitochondrion distribution: A0A2P6PSM4, A0A2P6Q032, A0A2P6QVF7, A0A2P6QY05, A0A2P6RX84
Mixed, incl. Carnosine N-methyltransferase, and Cellular response to hexose stimulus: A0A2P6PEV8, A0A2P6PG12, A0A2P6PML5, A0A2P6Q0F6, A0A2P6QLU7, A0A2P6QNR7, A0A2P6RA97, A0A2P6RBB6, A0A2P6RM63, A0A2P6RVF1, A0A2P6S0T2, A0A2P6S3M1, A0A2P6S4F6, A0A2P6S5Q1
